TCA cycle in Flavihumibacter rivuli IMCC34838

Genome GCF_018595685.2 (Bacteroidota); 12 of 16 orthologous groups present.

- GltA, Citrate synthase (COG0372; EC 2.3.3.16): KJS94_RS08545 (WP_214447639.1, 441 aa)
  oxaloacetate + acetyl-CoA + H2O = citrate + CoA + H(+)
- AcnA, Aconitase A (COG1048; EC 4.2.1.3): KJS94_RS01540 (WP_214446997.1, 755 aa)
  citrate = D-threo-isocitrate
- Icd, Isocitrate dehydrogenase (COG0538; EC 1.1.1.42): KJS94_RS03735 (WP_214449024.1, 411 aa)
  D-threo-isocitrate + NADP(+) = 2-oxoglutarate + CO2 + NADPH
- LeuB, Isocitrate dehydrogenase (COG0473; EC 1.1.1.42): KJS94_RS07945 (WP_214447749.1, 373 aa), KJS94_RS09615 (WP_214447440.1, 357 aa), KJS94_RS16915 (WP_214449264.1, 483 aa)
  D-threo-isocitrate + NADP(+) = 2-oxoglutarate + CO2 + NADPH
- SucA, 2-oxoglutarate dehydrogenase complex, dehydrogenase (E1) component (COG0567; EC 1.2.4.2): KJS94_RS08310 (WP_214447684.1, 910 aa)
  N(6)-[(R)-lipoyl]-L-lysyl-[protein] + 2-oxoglutarate + H(+) = N(6)-[(R)-S(8)-succinyldihydrolipoyl]-L-lysyl-[protein] + CO2
- SucD, Succinyl-CoA synthetase, alpha subunit (COG0074; EC 6.2.1.5): KJS94_RS00180 (WP_214446749.1, 290 aa)
  succinate + ATP + CoA = succinyl-CoA + ADP + phosphate
- SucC, Succinyl-CoA synthetase, beta subunit (COG0045; EC 6.2.1.5): KJS94_RS03135 (WP_214449131.1, 405 aa)
  succinate + ATP + CoA = succinyl-CoA + ADP + phosphate
- SdhA, Succinate dehydrogenase, flavoprotein subunit (COG1053; EC 1.3.5.1): KJS94_RS05955 (WP_214446396.1, 657 aa)
  a quinone + succinate = fumarate + a quinol
- SdhB/FrdB, Succinate dehydrogenase, Fe-S protein subunit (COG0479; EC 1.3.5.1): KJS94_RS05945 (WP_214446394.1, 254 aa)
  a quinone + succinate = fumarate + a quinol
- FumC, Fumarase hydratase, class II (COG0114; EC 4.2.1.2): KJS94_RS09985 (WP_214447373.1, 466 aa)
  (S)-malate = fumarate + H2O
- Mdh, Malate dehydrogenase (COG0039; EC 1.1.1.37): KJS94_RS01325 (WP_214446958.1, 309 aa)
  (S)-malate + NAD(+) = oxaloacetate + NADH + H(+)
- AllD, Malate dehydrogenase (COG2055; EC 1.1.1.37): KJS94_RS08280 (WP_214447690.1, 359 aa)
  (S)-malate + NAD(+) = oxaloacetate + NADH + H(+)
Not found in this genome: AcnB (COG1049), IcdM (COG2838), TtdA (COG1951), FumA (COG1838)
